Organism: Calamus simplicifolius
Source: MapMan bin assignment (PLAZA 5.0)

Genes assigned to this bin (10):
CALSI_Maker00007779, CALSI_Maker00016442, CALSI_Maker00046270, CALSI_Maker00045789, CALSI_Maker00023629, CALSI_Maker00046151, CALSI_Maker00050738, CALSI_Maker00027240, CALSI_Maker00044297, CALSI_Maker00047316

MapMan bin: Cell wall organisation > pectin > modification and degradation > pectate lyase
Identifier: 21.3.5.2
Parent bin: Cell wall organisation > pectin > modification and degradation
